Pathway: Teichoic acid biosynthesis - Edaphobacter sp. 12200R-103
KEGG pathway eda00552
Organism: Edaphobacter sp. 12200R-103 (Prokaryotes > Bacteria > Acidobacteriota > Edaphobacter)
Derived from the reference map by orthology, which does not show that the pathway is active here.
Class: Metabolism > Glycan biosynthesis and metabolism

Teichoic acids (TAs) are a class of cell surface glycopolymers found in the cell wall of Gram-positive bacteria. They are anionic polymers consisting of glycerol phosphate (GroP) or ribitol phosphate (RboP) repeat units linked by phosphodiester bonds. There are two types of teichoic acids: wall teichoic acid (WTA), which is attached to peptidoglycan by a disaccharide linkage unit, and lipoteichoic acid (LTA), which is attached to the plasma membrane by the Glc-DAG anchor. The repat units of both WTA and LTA may further be modified by glycosyl residues and/or D-alanine esters, generating structural variations.

Reactions:
- di-trans,poly-cis-Undecaprenyl diphosphate => di-trans,poly-cis-Undecaprenyl phosphate. di-trans,poly-cis-Undecaprenyl diphosphate + H2O <=> di-trans,poly-cis-Undecaprenyl phosphate + Orthophosphate (R05627, EC 3.6.1.27). Catalysed by undecaprenyl-diphosphatase: GWR55_10680.
- D-Alanine + (DAG)1 (Glc)2 (GlcNAc)1 (Gro)2 (*)1 (P)2 => (Ala)1 (DAG)1 (Glc)2 (GlcNAc)1 (Gro)2 (*)1 (P)2. ATP + D-Alanine + G13185 <=> AMP + Diphosphate + G13186 (R12812, EC 6.1.1.13). Catalysed by membrane protein involved in D-alanine export: GWR55_11205.
- D-Alanine + (DAG)1 (Gal)2 (Glc)1 (Gro)2 (*)1 (P)2 => (Ala)1 (DAG)1 (Gal)2 (Glc)1 (Gro)2 (*)1 (P)2. ATP + D-Alanine + G13192 <=> AMP + Diphosphate + G13193 (R12904, EC 6.1.1.13). Catalysed by membrane protein involved in D-alanine export: GWR55_11205.
- D-Alanine + alpha-Glycosylated WTA => (Ala)1 (Glc)1 (GlcNAc)1 (Gro)2 (ManNAc)1 (*)1 (P)2 (PP-Und)1. ATP + D-Alanine + alpha-Glycosylated WTA <=> AMP + Diphosphate + G13180 (R12863, EC 6.1.1.13). Catalysed by membrane protein involved in D-alanine export: GWR55_11205.
- D-Alanine + beta-Glycosylated WTA => (Ala)1 (Glc)1 (GlcNAc)1 (Gro)1 (ManNAc)1 (Rib-ol)2 (*)1 (P)3 (PP-Und)1. ATP + D-Alanine + beta-Glycosylated WTA <=> AMP + Diphosphate + G13171 (R12867, EC 6.1.1.13). Catalysed by membrane protein involved in D-alanine export: GWR55_11205.
- D-Alanine + alpha-O-GlcNAcylated WTA => (Ala)1 (GlcNAc)2 (Gro)2 (ManNAc)1 (Rib-ol)1 (*)1 (P)3 (PP-Und)1. ATP + D-Alanine + alpha-O-GlcNAcylated WTA <=> AMP + Diphosphate + G13175 (R12871, EC 6.1.1.13). Catalysed by membrane protein involved in D-alanine export: GWR55_11205.
- D-Alanine + beta-O-GlcNAcylated WTA => (Ala)1 (GlcNAc)2 (Gro)2 (ManNAc)1 (Rib-ol)1 (*)1 (P)3 (PP-Und)1. ATP + D-Alanine + beta-O-GlcNAcylated WTA <=> AMP + Diphosphate + G13177 (R12873, EC 6.1.1.13). Catalysed by membrane protein involved in D-alanine export: GWR55_11205.
- D-Alanine + (GlcNAc)2 (Gro)2 (ManNAc)1 (Rib-ol)1 (*)1 (P)3 (PP-Und)1 => (Ala)1 (GlcNAc)2 (Gro)2 (ManNAc)1 (Rib-ol)1 (*)1 (P)3 (PP-Und)1. ATP + D-Alanine + G13178 <=> AMP + Diphosphate + G13179 (R12875, EC 6.1.1.13). Catalysed by membrane protein involved in D-alanine export: GWR55_11205.
